# One carbon pool by folate - Neisseria dentiae
KEGG pathway ndn00670
Organism: Neisseria dentiae (Prokaryotes > Bacteria > Betaproteobacteria > Neisseria)
Derived from the reference map by orthology, which does not show that the pathway is active here.
Class: Metabolism > Metabolism of cofactors and vitamins

[C1-unit interconversion, prokaryotes (module M00140, complete in this genome)]
Step 1: Tetrahydrofolate <=> 5,10-Methylenetetrahydrofolate. 5,10-Methylenetetrahydrofolate + Glycine + H2O <=> Tetrahydrofolate + L-Serine (R00945, EC 2.1.2.1). Catalysed by glycine hydroxymethyltransferase: H3L92_03100.
Step 2: 5,10-Methylenetetrahydrofolate <=> 5,10-Methenyltetrahydrofolate. 5,10-Methylenetetrahydrofolate + NADP+ <=> 5,10-Methenyltetrahydrofolate + NADPH (R01220, EC 1.5.1.5). Catalysed by methylenetetrahydrofolate dehydrogenase (NADP+) / methenyltetrahydrofolate cyclohydrolase: folD (H3L92_12775).
Step 3: 5,10-Methenyltetrahydrofolate <=> 10-Formyltetrahydrofolate. 5,10-Methenyltetrahydrofolate + H2O <=> 10-Formyltetrahydrofolate + H+ (R01655, EC 3.5.4.9). Catalysed by methylenetetrahydrofolate dehydrogenase (NADP+) / methenyltetrahydrofolate cyclohydrolase: folD.
Step 4: 10-Formyltetrahydrofolate <=> Tetrahydrofolate. Tetrahydrofolate + Formate + ATP <=> ADP + Orthophosphate + 10-Formyltetrahydrofolate (R00943, EC 6.3.4.3). Catalysed by formate--tetrahydrofolate ligase: H3L92_00820.

[Betaine biosynthesis, choline => betaine (module M00555, complete in this genome)]
Step 1: Choline => Betaine aldehyde. Choline + Acceptor <=> Betaine aldehyde + Reduced acceptor (R01025, EC 1.1.99.1). Catalysed by choline dehydrogenase: betA (H3L92_10580).
Step 2: Betaine aldehyde => Betaine. Betaine aldehyde + NAD+ + H2O <=> Betaine + NADH + 2 H+ (R02565, EC 1.2.1.8). Catalysed by betaine-aldehyde dehydrogenase: betB (H3L92_10575). Alternatively: Betaine aldehyde + NADP+ + H2O <=> Betaine + NADPH + 2 H+ (R02566, EC 1.2.1.8). Catalysed by betaine-aldehyde dehydrogenase: betB.

[Further reactions]
* L-Methionine => S-Adenosyl-L-methionine. Orthophosphate + Diphosphate + S-Adenosyl-L-methionine <=> ATP + L-Methionine + H2O (R00177, EC 2.5.1.6). Catalysed by S-adenosylmethionine synthetase: H3L92_10155.
* Tetrahydrofolate <=> 5,10-Methylenetetrahydrofolate. [Protein]-S8-aminomethyldihydrolipoyllysine + Tetrahydrofolate <=> Dihydrolipoylprotein + 5,10-Methylenetetrahydrofolate + Ammonia (R04125, EC 2.1.2.10). Catalysed by glycine cleavage system T protein (aminomethyltransferase): gcvT (H3L92_09425).
* 5,10-Methylenetetrahydrofolate <=> Dihydrofolate. dUMP + 5,10-Methylenetetrahydrofolate <=> Dihydrofolate + dTMP (R02101, EC 2.1.1.45). Catalysed by thymidylate synthase: H3L92_08435.
* Dihydrofolate <=> Tetrahydrofolate. Tetrahydrofolate + NAD+ <=> Dihydrofolate + NADH + H+ (R00936, EC 1.5.1.3). Catalysed by dihydrofolate reductase: H3L92_12370.
* Dihydrofolate <=> Tetrahydrofolate. Tetrahydrofolate + NADP+ <=> Dihydrofolate + NADPH + H+ (R00939, EC 1.5.1.3). Catalysed by dihydrofolate reductase: H3L92_12370.
* 5,10-Methylenetetrahydrofolate => 5-Methyltetrahydrofolate. 5-Methyltetrahydrofolate + NAD+ <=> 5,10-Methylenetetrahydrofolate + NADH + H+ (R07168, EC 1.5.1.54). Catalysed by methylenetetrahydrofolate reductase (NADH): metF (H3L92_01440).
* 5,10-Methenyltetrahydrofolate => Folinic acid. Folinic acid <=> 5,10-Methenyltetrahydrofolate + H2O (R02300, EC 2.1.2.10). Catalysed by glycine cleavage system T protein (aminomethyltransferase): gcvT.
* Folinic acid => 5,10-Methenyltetrahydrofolate. ATP + Folinic acid + H+ <=> ADP + Orthophosphate + 5,10-Methenyltetrahydrofolate (R02301, EC 6.3.3.2). Catalysed by 5-formyltetrahydrofolate cyclo-ligase: H3L92_11700.
* 5,10-Methenyltetrahydrofolate => Tetrahydrofolate. 5'-Phosphoribosylglycinamide + 5,10-Methenyltetrahydrofolate + H2O <=> 5'-Phosphoribosyl-N-formylglycinamide + Tetrahydrofolate (R04326, EC 2.1.2.2). Catalysed by phosphoribosylglycinamide formyltransferase 1: H3L92_06915.
* 10-Formyltetrahydrofolate <=> Tetrahydrofolate. 10-Formyltetrahydrofolate + 5'-Phosphoribosylglycinamide <=> Tetrahydrofolate + 5'-Phosphoribosyl-N-formylglycinamide (R04325, EC 2.1.2.2). Catalysed by phosphoribosylglycinamide formyltransferase 1: H3L92_06915.
* 10-Formyltetrahydrofolate <=> Tetrahydrofolate. 10-Formyltetrahydrofolate + 1-(5'-Phosphoribosyl)-5-amino-4-imidazolecarboxamide <=> Tetrahydrofolate + 1-(5'-Phosphoribosyl)-5-formamido-4-imidazolecarboxamide (R04560, EC 2.1.2.3). Catalysed by phosphoribosylaminoimidazolecarboxamide formyltransferase / IMP cyclohydrolase: purH (H3L92_08570).
* Folate => Tetrahydrofolate. Tetrahydrofolate + 2 NAD+ <=> Folate + 2 NADH + 2 H+ (R00937, EC 1.5.1.3). Catalysed by dihydrofolate reductase: H3L92_12370.
* Folate => Tetrahydrofolate. Tetrahydrofolate + 2 NADP+ <=> Folate + 2 NADPH + 2 H+ (R00940, EC 1.5.1.3). Catalysed by dihydrofolate reductase: H3L92_12370.
* Folate <=> Dihydrofolate. Dihydrofolate + NAD+ <=> Folate + NADH + H+ (R02235, EC 1.5.1.3). Catalysed by dihydrofolate reductase: H3L92_12370.
* Folate <=> Dihydrofolate. Dihydrofolate + NADP+ <=> Folate + NADPH + H+ (R02236, EC 1.5.1.3). Catalysed by dihydrofolate reductase: H3L92_12370.

[Other genes on the map]
* gcvP (H3L92_08220): aminomethyl-transferring glycine dehydrogenase [K00281; EC 1.4.4.2]
* H3L92_02095: dihydrolipoyl dehydrogenase [K00382; EC 1.8.1.4]
* lpdA (H3L92_05800): dihydrolipoyl dehydrogenase [K00382; EC 1.8.1.4]
* lpdA (H3L92_07505): dihydrolipoyl dehydrogenase [K00382; EC 1.8.1.4]
* gcvH (H3L92_09415): glycine cleavage system protein GcvH [K02437]

[Modules complete in this genome]
* Tetrahydrofolate biosynthesis, GTP => THF (M00126)
* C1-unit interconversion, prokaryotes (M00140)
* Betaine biosynthesis, choline => betaine (M00555)
* Glycine cleavage system (M00621)
